RNA biosynthesis > transcriptional regulation (part 1 of 2)
Chenopodium quinoa, MapMan bin assignment (PLAZA 5.0)

Identifier: 15.5
Parent bin: RNA biosynthesis
Child terms with annotated genes: RNA biosynthesis > transcriptional regulation > C2C2 transcription factor superfamily (106); RNA biosynthesis > transcriptional regulation > transcription factor (E2F) (6); RNA biosynthesis > transcriptional regulation > transcription factor (EIL) (8); RNA biosynthesis > transcriptional regulation > transcription factor (GRAS) (54); RNA biosynthesis > transcriptional regulation > transcription factor (HSF) (31); RNA biosynthesis > transcriptional regulation > transcription factor (MADS/AGL) (103); RNA biosynthesis > transcriptional regulation > transcription factor (C2H2-ZF) (110); RNA biosynthesis > transcriptional regulation > transcription factor (C3H-ZF) (56); RNA biosynthesis > transcriptional regulation > transcription factor (NAC) (104); RNA biosynthesis > transcriptional regulation > transcription factor (SBP) (21); RNA biosynthesis > transcriptional regulation > transcription factor (TCP) (30); RNA biosynthesis > transcriptional regulation > MYB  transcription factor superfamily (204); RNA biosynthesis > transcriptional regulation > transcription factor (Trihelix) (37); RNA biosynthesis > transcriptional regulation > transcription factor (TUB) (10); RNA biosynthesis > transcriptional regulation > WRKY transcription factor activity (92); RNA biosynthesis > transcriptional regulation > transcription factor (ARR-B) (14); RNA biosynthesis > transcriptional regulation > transcription factor (AS2/LOB) (52); RNA biosynthesis > transcriptional regulation > transcription factor (ARID) (7); RNA biosynthesis > transcriptional regulation > transcription factor (CAMTA) (8); RNA biosynthesis > transcriptional regulation > transcription factor (ELF3) (5); RNA biosynthesis > transcriptional regulation > transcription factor (GeBP) (5); RNA biosynthesis > transcriptional regulation > transcription factor (PHD) (10); RNA biosynthesis > transcriptional regulation > Homeobox  transcription factor superfamily (129); RNA biosynthesis > transcriptional regulation > transcription factor (bHLH) (230); RNA biosynthesis > transcriptional regulation > transcription factor (S1Fa) (1); RNA biosynthesis > transcriptional regulation > transcription factor (BBR/BPC) (10); RNA biosynthesis > transcriptional regulation > transcription factor (BSD) (11); RNA biosynthesis > transcriptional regulation > transcription factor (VOZ) (4); RNA biosynthesis > transcriptional regulation > transcription factor (OFP) (19); RNA biosynthesis > transcriptional regulation > phosphatase-type transcription factor (DBP) (9); RNA biosynthesis > transcriptional regulation > transcription factor (BZR) (12); RNA biosynthesis > transcriptional regulation > transcription factor (LFY) (3); RNA biosynthesis > transcriptional regulation > transcription factor (LIM) (9); RNA biosynthesis > transcriptional regulation > bZIP  transcription factor superfamily (104); RNA biosynthesis > transcriptional regulation > transcription factor (HRT) (2); RNA biosynthesis > transcriptional regulation > transcription factor (PLATZ) (10); RNA biosynthesis > transcriptional regulation > transcription factor (TIFY) (7); RNA biosynthesis > transcriptional regulation > transcription factor (FRS/FRF) (157); RNA biosynthesis > transcriptional regulation > transcription factor (SRS) (8); RNA biosynthesis > transcriptional regulation > transcription factor (SAP) (2); RNA biosynthesis > transcriptional regulation > transcription factor (HUA2) (4); RNA biosynthesis > transcriptional regulation > transcription factor (DPB3) (4); RNA biosynthesis > transcriptional regulation > NF-Y transcription factor complex (39); RNA biosynthesis > transcriptional regulation > B3  transcription factor superfamily (77); RNA biosynthesis > transcriptional regulation > GRF-GIF transcription factor complex (28); RNA biosynthesis > transcriptional regulation > transcriptional repression (41); RNA biosynthesis > transcriptional regulation > transcriptional co-activator (BET/GTE) (14); RNA biosynthesis > transcriptional regulation > transcriptional co-activator (P15) (5); RNA biosynthesis > transcriptional regulation > transcriptional co-regulator (Pirin) (4); RNA biosynthesis > transcriptional regulation > NIN-like  transcription factor superfamily (17); RNA biosynthesis > transcriptional regulation > AP2/ERF  transcription factor superfamily (135); RNA biosynthesis > transcriptional regulation > AHL transcription factor superfamily (29); RNA biosynthesis > transcriptional regulation > transcription factor (TCX/CPP) (10)

RNA biosynthesis > transcriptional regulation > C2C2 transcription factor superfamily (106):
- AUR62034094
- LOC110706778 (dof zinc finger protein DOF3.2-like)
- AUR62010402
- AUR62026763
- AUR62008744
- AUR62004058
- AUR62008205
- LOC110725620 (axial regulator YABBY 5-like)
- AUR62025648
- AUR62001807
- AUR62014365
- AUR62016967
- LOC110721084 (zinc finger protein CONSTANS-LIKE 5-like)
- AUR62032799
- AUR62004520
- LOC110729852 (GATA transcription factor 12-like)
- LOC110697837 (zinc finger protein CONSTANS-LIKE 13-like)
- LOC110709809 (GATA transcription factor 19-like)
- AUR62039802
- LOC110699588 (dof zinc finger protein DOF3.1-like)
- AUR62009149
- LOC110688184 (putative axial regulator YABBY 2)
- AUR62003828
- AUR62007472
- LOC110683551 (putative axial regulator YABBY 2)
- AUR62036367
- LOC110705169 (GATA transcription factor 5-like)
- LOC110722328 (protein CHLOROPLAST IMPORT APPARATUS 2-like)
- AUR62007572
- AUR62014841
- LOC110738796 (B-box zinc finger protein 24-like)
- LOC110726443 (cyclic dof factor 3-like)
- AUR62039579
- LOC110740298 (zinc finger protein CONSTANS-LIKE 10-like)
- AUR62039984
- AUR62036527
- LOC110685646 (protein CRABS CLAW-like)
- AUR62009265
- AUR62022183
- AUR62034563
- LOC110705731 (zinc finger protein CONSTANS-LIKE 2-like)
- AUR62007787
- LOC110727828 (zinc finger protein CONSTANS-LIKE 13-like)
- AUR62006501
- LOC110709806 (GATA transcription factor 24-like)
- AUR62030939
- AUR62030958
- AUR62031206
- AUR62030727
- AUR62018002
- AUR62009593
- LOC110732410 (GATA transcription factor 26-like)
- LOC110720851 (zinc finger protein CONSTANS-LIKE 4-like)
- AUR62001356
- AUR62035221
- AUR62004175
- AUR62023118
- AUR62003833
- AUR62025032
- AUR62042441
- AUR62017032
- LOC110696172 (protein CRABS CLAW-like)
- LOC110716389 (putative zinc finger protein At1g68190)
- LOC110737854 (B-box zinc finger protein 22-like)
- LOC110692682 (GATA transcription factor 15-like)
- LOC110712745 (cyclic dof factor 1-like)
- AUR62011149
- LOC110724651 (GATA transcription factor 24-like)
- LOC110709410 (GATA transcription factor 8-like)
- AUR62039930
- LOC110705171 (GATA transcription factor 7-like)
- AUR62001976
- LOC110719250 (transcription factor stalky-like)
- AUR62034427
- AUR62022735
- LOC110724724 (B-box zinc finger protein 20-like)
- LOC110738140 (dof zinc finger protein DOF3.1-like)
- LOC110700605 (cyclic dof factor 3-like)
- AUR62010415
- AUR62027677
- AUR62014301
- AUR62010403
- AUR62017040
- LOC110740066 (GATA transcription factor 24-like)
- AUR62010390
- LOC110705180 (B-box zinc finger protein 19-like)
- AUR62022078
- LOC110717368 (B-box zinc finger protein 25-like)
- LOC110711822 (zinc finger protein CONSTANS-LIKE 10-like)
- AUR62043760
- LOC110706252 (dof zinc finger protein DOF3.6-like)
- AUR62030486
- LOC110733919 (zinc finger protein CONSTANS-LIKE 6-like)
- LOC110725807 (dof zinc finger protein DOF1.2-like)
- LOC110694210 (putative zinc finger protein At1g68190)
- LOC110691215 (uncharacterized LOC110691215)
- AUR62002867
- LOC110730305 (GATA transcription factor 26-like)
- AUR62014843
- AUR62016801
- AUR62003691
- LOC110691207 (zinc finger protein CONSTANS-LIKE 4-like)
- AUR62001970
- AUR62007029
- AUR62012114
- AUR62033578

RNA biosynthesis > transcriptional regulation > transcription factor (E2F) (6):
- AUR62031051
- LOC110683583 (transcription factor E2FB-like)
- LOC110683584 (transcription factor E2FB-like)
- LOC110688150 (transcription factor E2FB-like)
- LOC110688152 (transcription factor E2FB-like)
- LOC110700464 (E2F transcription factor-like E2FE)

RNA biosynthesis > transcriptional regulation > transcription factor (EIL) (8):
AUR62000004, AUR62019253, AUR62028928, AUR62034106, AUR62034108, AUR62041277, LOC110686605, LOC110736169

RNA biosynthesis > transcriptional regulation > transcription factor (GRAS) (54):
- AUR62044774
- AUR62017288
- AUR62031401
- AUR62040238
- AUR62026798
- AUR62040261
- AUR62008003
- LOC110717890 (protein SHORT-ROOT-like)
- AUR62022236
- AUR62009555
- LOC110715280 (scarecrow-like protein 9)
- AUR62007503
- AUR62012109
- AUR62001766
- AUR62009554
- AUR62001762
- AUR62034195
- AUR62012823
- LOC110736273 (scarecrow-like protein 3)
- AUR62039956
- AUR62009109
- AUR62003986
- AUR62039840
- AUR62004045
- LOC110706246 (scarecrow-like protein 9)
- AUR62004009
- LOC110738544 (protein SHORT-ROOT-like)
- AUR62012891
- AUR62039155
- LOC110684037 (scarecrow-like protein 33)
- AUR62017058
- LOC110731228 (scarecrow-like protein 21)
- LOC110684038 (scarecrow-like protein 30)
- AUR62011055
- LOC110685787 (scarecrow-like protein 4)
- AUR62023581
- AUR62027115
- AUR62015062
- AUR62021138
- AUR62040660
- LOC110688396 (scarecrow-like protein 30)
- LOC110688397 (scarecrow-like protein 30)
- LOC110688401 (scarecrow-like protein 33)
- AUR62039523
- AUR62009553
- AUR62014191
- LOC110701897 (scarecrow-like protein 21)
- LOC110684039 (scarecrow-like protein 30)
- LOC110687637 (scarecrow-like protein 30)
- LOC110729111 (DELLA protein GAI1-like)
- AUR62010646
- AUR62029264
- LOC110729819 (scarecrow-like protein 18)
- LOC110684032 (scarecrow-like protein 33)

RNA biosynthesis > transcriptional regulation > transcription factor (HSF) (31):
LOC110709409, AUR62010997, AUR62024462, AUR62029043, LOC110736313, LOC110732578, AUR62010631, AUR62016009, LOC110700989, LOC110711608, AUR62033827, AUR62001930, LOC110682304, AUR62035755, LOC110716129, LOC110729384, AUR62021216, LOC110712952, AUR62028193, LOC110714795, AUR62038648, AUR62032284, AUR62017275, LOC110736449, LOC110717375,
LOC110707299, LOC110734445, LOC110705424, LOC110730144, AUR62021507, AUR62039129

RNA biosynthesis > transcriptional regulation > transcription factor (MADS/AGL) (103):
- AUR62000717
- AUR62002036
- AUR62002524
- AUR62002526
- AUR62002530
- AUR62003761
- AUR62003850
- AUR62004915
- AUR62005643
- AUR62005812
- AUR62007715
- AUR62007716
- AUR62009484
- AUR62010071
- AUR62010161
- AUR62010573
- AUR62013160
- AUR62013161
- AUR62013427
- AUR62013428
- AUR62014383
- AUR62014658
- AUR62016454
- AUR62017967
- AUR62019123
- AUR62019397
- AUR62022377
- AUR62023102
- AUR62023162
- AUR62023163
- AUR62023662
- AUR62023667
- AUR62024469
- AUR62024473
- AUR62026062
- AUR62027089
- AUR62027858
- AUR62028581
- AUR62028906
- AUR62030877
- AUR62030928
- AUR62030929
- AUR62030930
- AUR62030932
- AUR62031005
- AUR62032129
- AUR62032984
- AUR62033383
- AUR62034318
- AUR62039675
- AUR62039676
- AUR62040464
- AUR62043747
- AUR62044546
- LOC110682074 (MADS-box protein JOINTLESS-like)
- LOC110682575 (floral homeotic protein GLOBOSA-like)
- LOC110685095 (agamous-like MADS-box protein AGL62)
- LOC110685383 (truncated transcription factor CAULIFLOWER A-like)
- LOC110686089 (truncated transcription factor CAULIFLOWER A-like)
- LOC110686090 (MADS-box protein CMB1-like)
- LOC110689130 (agamous-like MADS-box protein AGL29)
- LOC110690864 (floral homeotic protein AGAMOUS-like)
- LOC110696521 (agamous-like MADS-box protein AGL11)
- LOC110698005 (MADS-box transcription factor 23-like)
- LOC110700608 (agamous-like MADS-box protein AGL65)
- LOC110700779 (agamous-like MADS-box protein AGL62)
- LOC110701477 (agamous-like MADS-box protein AGL62)
- LOC110702175 (agamous-like MADS-box protein AGL62)
- LOC110702527 (MADS-box protein SOC1-like)
- LOC110705716 (agamous-like MADS-box protein AGL15)
- LOC110705778 (developmental protein SEPALLATA 1-like)
- LOC110706331 (agamous-like MADS-box protein AGL30)
- LOC110706702 (MADS-box protein JOINTLESS-like)
- LOC110707171 (agamous-like MADS-box protein AGL18)
- LOC110707559 (agamous-like MADS-box protein AGL81)
- LOC110709577 (agamous-like MADS-box protein AGL23)
- LOC110709750 (MADS-box protein AGL24-like)
- LOC110711226 (agamous-like MADS-box protein AGL9 homolog)
- LOC110713720 (MADS-box transcription factor 23-like)
- LOC110714101 (truncated transcription factor CAULIFLOWER A-like)
- LOC110714174 (MADS-box protein SOC1-like)
- LOC110718025 (agamous-like MADS-box protein AGL80)
- LOC110718026 (agamous-like MADS-box protein AGL80)
- LOC110718268 (agamous-like MADS-box protein AGL80)
- LOC110720286 (agamous-like MADS-box protein AGL62)
- LOC110723316 (floral homeotic protein DEFICIENS-like)
- LOC110724727 (floral homeotic protein DEFICIENS-like)
- LOC110725559 (MADS-box protein FBP24-like)
- LOC110726438 (agamous-like MADS-box protein AGL65)
- LOC110728447 (agamous-like MADS-box protein AGL29)
- LOC110728844 (floral homeotic protein AGAMOUS-like)
- LOC110729417 (agamous-like MADS-box protein AGL62)
- LOC110735861 (agamous-like MADS-box protein AGL62)
- LOC110736081 (agamous-like MADS-box protein AGL62)
- LOC110736474 (uncharacterized LOC110736474)
- LOC110737154 (agamous-like MADS-box protein AGL82)
- LOC110737577 (MADS-box protein AGL24-like)
- LOC110737999 (MADS-box protein FBP24-like)
- LOC110738529 (agamous-like MADS-box protein AGL80)
- LOC110738530 (agamous-like MADS-box protein AGL80)
- LOC110740056 (MADS-box transcription factor 23-like)
- LOC110740059 (MADS-box transcription factor 23-like)
- LOC110740083 (MADS-box protein AGL24-like)

RNA biosynthesis > transcriptional regulation > transcription factor (C2H2-ZF) (110):
- LOC110721484 (zinc finger protein ZAT9-like)
- AUR62025731
- AUR62007487
- AUR62039054
- AUR62004710
- AUR62001996
- LOC110734218 (E3 ubiquitin-protein ligase ZNF598-like)
- AUR62010506
- LOC110732238 (transcriptional regulator SUPERMAN-like)
- AUR62038383
- AUR62009831
- AUR62030826
- LOC110734893 (uncharacterized LOC110734893)
- AUR62027780
- AUR62009132
- LOC110722782 (protein indeterminate-domain 2-like)
- LOC110684112 (zinc finger protein ZAT12-like)
- AUR62001275
- AUR62041572
- AUR62025988
- LOC110714299 (zinc finger protein ZAT4-like)
- AUR62007937
- AUR62003475
- AUR62012918
- LOC110688724 (uncharacterized LOC110688724)
- AUR62040002
- LOC110682222 (protein SENSITIVE TO PROTON RHIZOTOXICITY 2-like)
- LOC110725329 (uncharacterized LOC110725329)
- LOC110701094 (uncharacterized LOC110701094)
- AUR62029145
- AUR62020107
- LOC110721333 (zinc finger protein ZAT4-like)
- LOC110731787 (zinc finger protein KNUCKLES-like)
- LOC110706953 (uncharacterized LOC110706953)
- AUR62038988
- LOC110703495 (transcriptional regulator TAC1-like)
- LOC110700166 (zinc finger protein NUTCRACKER-like)
- LOC110730863 (protein SENSITIVE TO PROTON RHIZOTOXICITY 2-like)
- AUR62009773
- AUR62038262
- AUR62040661
- AUR62032564
- AUR62001674
- LOC110736425 (uncharacterized LOC110736425)
- LOC110692418 (protein indeterminate-domain 16-like)
- AUR62044226
- AUR62039122
- AUR62024391
- LOC110707621 (zinc finger protein 5-like)
- AUR62000099
- AUR62034222
- LOC110692235 (zinc finger protein ZAT3-like)
- AUR62029308
- LOC110692233 (zinc finger protein ZAT3-like)
- AUR62015597
- AUR62040309
- AUR62017395
- AUR62017849
- LOC110717461 (zinc finger protein 7-like)
- LOC110686196 (protein indeterminate-domain 2-like)
- LOC110732960 (E3 ubiquitin-protein ligase ZNF598-like)
- AUR62042430
- AUR62029151
- AUR62019273
- LOC110735005 (zinc finger protein ZAT11-like)
- AUR62014981
- AUR62029243
- LOC110688475 (zinc finger protein ZAT8-like)
- AUR62012460
- AUR62039219
- LOC110735265 (zinc finger protein 10-like)
- AUR62038143
- LOC110698769 (zinc finger protein ZAT11-like)
- AUR62026941
- AUR62009378
- AUR62003948
- LOC110735329 (transcriptional regulator TAC1-like)
- LOC110703494 (zinc finger protein 10-like)
- AUR62008500
- LOC110692644 (zinc finger protein ZAT10-like)
- AUR62017784
- LOC110681949 (protein SUPPRESSOR OF FRI 4-like)
- LOC110727790 (zinc finger protein KNUCKLES-like)
- LOC110729994 (zinc finger protein 11-like)
- LOC110709653 (protein TRANSPARENT TESTA 1-like)
- AUR62021592
- AUR62037440
- LOC110683236 (transcriptional regulator TAC1-like)
- AUR62004159
- LOC110722283 (probable transcriptional regulator RABBIT EARS)
- AUR62040941
- AUR62015951
- LOC110736553 (uncharacterized LOC110736553)
- AUR62037860
- LOC110686370 (uncharacterized LOC110686370)
- AUR62042556
- AUR62010331
- AUR62018229
- LOC110729635 (uncharacterized LOC110729635)
- AUR62031584
- AUR62011972
- LOC110704622 (uncharacterized LOC110704622)
- LOC110725272 (protein SENSITIVE TO PROTON RHIZOTOXICITY 1-like)
- LOC110714282 (protein SENSITIVE TO PROTON RHIZOTOXICITY 1-like)
- AUR62027124
- AUR62006656
- LOC110727032 (zinc finger protein 1-like)
- LOC110685429 (protein SHOOT GRAVITROPISM 5-like)
- AUR62023059
- AUR62039327

RNA biosynthesis > transcriptional regulation > transcription factor (C3H-ZF) (56):
AUR62004973 AUR62011086 AUR62014852 AUR62015061 AUR62015379 AUR62016044 AUR62017518 AUR62017914 AUR62019220 AUR62021019 AUR62023217 AUR62023264 AUR62024776 AUR62025062 AUR62026900 AUR62028204 AUR62032443 AUR62033468 AUR62035435 AUR62039627 AUR62039862 AUR62040529 AUR62040656 AUR62040881 AUR62040882
AUR62043029 AUR62044613 LOC110682013 LOC110683082 LOC110687884 LOC110688696 LOC110694208 LOC110697862 LOC110698104 LOC110698338 LOC110701100 LOC110704404 LOC110706943 LOC110706956 LOC110711829 LOC110712878 LOC110712890 LOC110715407 LOC110718134 LOC110726826 LOC110727821 LOC110729726 LOC110730447 LOC110734518 LOC110735253
LOC110736135 LOC110736256 LOC110736431 LOC110737062 LOC110739177 LOC110740300

RNA biosynthesis > transcriptional regulation > transcription factor (NAC) (104):
- AUR62000492
- AUR62000536
- AUR62000898
- AUR62001365
- AUR62001522
- AUR62002191
- AUR62002922
- AUR62004648
- AUR62004773
- AUR62004778
- AUR62005821
- AUR62006836
- AUR62006837
- AUR62006885
- AUR62007071
- AUR62010080
- AUR62011638
- AUR62011853
- AUR62012948
- AUR62014879
- AUR62015520
- AUR62015629
- AUR62015630
- AUR62016200
- AUR62016213
- AUR62016954
- AUR62017681
- AUR62017896
- AUR62020251
- AUR62021364
- AUR62021621
- AUR62022486
- AUR62022669
- AUR62022690
- AUR62024101
- AUR62024698
- AUR62026741
- AUR62026904
- AUR62027152
- AUR62027390
- AUR62028103
- AUR62028872
- AUR62029330
- AUR62029331
- AUR62029543
- AUR62031086
- AUR62031305
- AUR62032488
- AUR62033276
- AUR62034400
- AUR62034435
- AUR62034813
- AUR62035165
- AUR62035283
- AUR62035514
- AUR62036158
- AUR62036991
- AUR62037478
- AUR62040120
- AUR62040889
- AUR62043235
- AUR62043497
- AUR62043713
- AUR62043741
- LOC110681802 (NAC domain-containing protein 86-like)
- LOC110681996 (NAC domain-containing protein 104-like)
- LOC110683068 (NAC domain-containing protein 17-like)
- LOC110683604 (NAC domain-containing protein 90-like)
- LOC110688145 (NAC domain-containing protein 40-like)
- LOC110688921 (putative NAC domain-containing protein 94)
- LOC110690364 (NAC domain-containing protein 2-like)
- LOC110690698 (NAC domain-containing protein 82-like)
- LOC110693232 (NAC domain-containing protein 72-like)
- LOC110693569 (NAC transcription factor 25-like)
- LOC110696293 (protein CUP-SHAPED COTYLEDON 1-like)
- LOC110698357 (NAC domain-containing protein 78-like)
- LOC110700618 (NAC domain-containing protein 100-like)
- LOC110704606 (NAC domain-containing protein 7-like)
- LOC110706348 (NAC transcription factor 29-like)
- LOC110707308 (protein FEZ-like)
- LOC110709972 (NAC domain-containing protein 71-like)
- LOC110710347 (protein CUP-SHAPED COTYLEDON 1-like)
- LOC110711575 (NAC domain-containing protein 41-like)
- LOC110712881 (NAC domain-containing protein 17-like)
- LOC110714290 (NAC domain-containing protein 43-like)
- LOC110714590 (SUPPRESSOR OF GAMMA RESPONSE 1-like)
- LOC110722784 (NAC domain-containing protein 43-like)
- LOC110725837 (NAC domain-containing protein 76-like)
- LOC110726179 (NAC domain-containing protein 78-like)
- LOC110726427 (NAC domain-containing protein 100-like)
- LOC110726622 (protein ATAF2-like)
- LOC110726634 (NAC domain-containing protein 67-like)
- LOC110727422 (NAC domain-containing protein 14-like)
- LOC110729803 (NAC domain-containing protein 90-like)
- LOC110730221 (NAC domain-containing protein 71-like)
- LOC110730357 (protein FEZ-like)
- LOC110731395 (NAC domain-containing protein 82-like)
- LOC110731499 (SUPPRESSOR OF GAMMA RESPONSE 1-like)
- LOC110732502 (NAC domain-containing protein 71-like)
- LOC110732736 (NAC domain-containing protein 7-like)
- LOC110735031 (NAC domain-containing protein 92-like)
- LOC110736596 (NAC domain-containing protein 82-like)
- LOC110737698 (protein CUP-SHAPED COTYLEDON 2-like)
- LOC110739624 (NAC domain-containing protein 86-like)

RNA biosynthesis > transcriptional regulation > transcription factor (SBP) (21):
LOC110734541, AUR62004146, LOC110734212, AUR62028905, AUR62029984, AUR62029983, AUR62019452, AUR62035190, LOC110681826, LOC110722224, LOC110686092, LOC110711039, AUR62005645, AUR62028919, AUR62024322, LOC110694643, LOC110699111, LOC110718144, AUR62013707, AUR62003075, AUR62032118

RNA biosynthesis > transcriptional regulation > transcription factor (TCP) (30):
AUR62002694, AUR62003417, AUR62005656, AUR62005756, AUR62008388, AUR62008552, AUR62016055, AUR62017726, AUR62019560, AUR62021261, AUR62021540, AUR62021710, AUR62028800, AUR62028897, AUR62029424, AUR62029577, AUR62030149, AUR62031138, AUR62032189, AUR62032954, AUR62035292, AUR62036543, AUR62037392, AUR62037872, AUR62038847,
AUR62040457, AUR62041986, AUR62043441, AUR62044764, LOC110726109

RNA biosynthesis > transcriptional regulation > MYB  transcription factor superfamily (204):
AUR62000115, AUR62001838, AUR62002080, AUR62002136, AUR62002754, AUR62002914, AUR62004404, AUR62004517, AUR62004765, AUR62004818, AUR62004822, AUR62007223, AUR62007312, AUR62007349, AUR62007577, AUR62008307, AUR62009487, AUR62009626, AUR62010054, AUR62010308, AUR62010628, AUR62011050, AUR62012204, AUR62012280, AUR62012492,
AUR62012493, AUR62012494, AUR62012691, AUR62012698, AUR62012726, AUR62013046, AUR62014349, AUR62014537, AUR62015190, AUR62015573, AUR62015789, AUR62015989, AUR62015992, AUR62016574, AUR62016749, AUR62017737, AUR62017955, AUR62018177, AUR62018645, AUR62018693, AUR62018777, AUR62019295, AUR62019989, AUR62020426, AUR62020659,
AUR62020929, AUR62020972, AUR62021788, AUR62021929, AUR62021960, AUR62021962, AUR62022203, AUR62023012, AUR62023063, AUR62023165, AUR62023549, AUR62024316, AUR62024357, AUR62024945, AUR62025096, AUR62025762, AUR62026533, AUR62026908, AUR62026930, AUR62026937, AUR62027330, AUR62028070, AUR62028197, AUR62030018, AUR62030471,
AUR62030505, AUR62030952, AUR62031911, AUR62032801, AUR62032938, AUR62034016, AUR62034188, AUR62034368, AUR62034402, AUR62034437, AUR62035366, AUR62035635, AUR62035882, AUR62036035, AUR62036505, AUR62036523, AUR62037070, AUR62037317, AUR62037488, AUR62038255, AUR62038444, AUR62038445, AUR62038662, AUR62039078, AUR62039123,
AUR62039448, AUR62039601, AUR62039999, AUR62040305, AUR62040530, AUR62041016, AUR62041580, AUR62043200, AUR62044224, AUR62044390, LOC110681788, LOC110681789, LOC110682063, LOC110682220, LOC110682259, LOC110682359, LOC110682478, LOC110682499, LOC110682998, LOC110683417, LOC110685315, LOC110685339, LOC110685784, LOC110686408, LOC110687927,
LOC110688305, LOC110689589, LOC110689718, LOC110691257, LOC110692760, LOC110693510, LOC110693512, LOC110693750, LOC110693878, LOC110693965, LOC110696488, LOC110697487, LOC110697496, LOC110698120, LOC110698455, LOC110698458, LOC110698571, LOC110699211, LOC110699230, LOC110699426, LOC110699465, LOC110700793, LOC110700857, LOC110701023, LOC110702482,
LOC110704344, LOC110704415, LOC110704548, LOC110704979, LOC110705094, LOC110705615, LOC110705817, LOC110706232, LOC110707075, LOC110707208, LOC110709239, LOC110709793, LOC110711531, LOC110711879, LOC110712167, LOC110712694, LOC110714293, LOC110714573, LOC110714587, LOC110714749, LOC110715753, LOC110716428, LOC110716784, LOC110717259, LOC110717463,
LOC110717663, LOC110717907, LOC110717954, LOC110719989, LOC110720279, LOC110722830, LOC110726777, LOC110727731, LOC110729106, LOC110729452, LOC110729582, LOC110729670, LOC110730231, LOC110730398, LOC110730642, LOC110731664, LOC110731692, LOC110732058, LOC110732487, LOC110732723, LOC110733118, LOC110734115, LOC110734359, LOC110734528, LOC110735238,
LOC110736354, LOC110737770, LOC110738730, LOC110739176

RNA biosynthesis > transcriptional regulation > transcription factor (Trihelix) (37):
AUR62024171, AUR62011628, AUR62004923, AUR62042889, AUR62001093, AUR62031211, AUR62033603, AUR62044651, AUR62001436, AUR62026883, AUR62016442, AUR62033561, AUR62011010, AUR62016671, AUR62012274, AUR62026710, AUR62030800, AUR62001029, AUR62044655, AUR62017934, AUR62007169, AUR62037899, AUR62022916, LOC110682039, AUR62013581,
AUR62032637, AUR62018837, AUR62027681, AUR62009930, AUR62012844, AUR62021815, AUR62005563, AUR62011390, AUR62041433, LOC110709121, AUR62021521, AUR62030495

RNA biosynthesis > transcriptional regulation > transcription factor (TUB) (10):
- AUR62004066
- AUR62007579
- AUR62026708
- AUR62042786
- LOC110692148 (tubby-like protein 8)
- LOC110697829 (tubby-like F-box protein 3)
- LOC110709944 (tubby-like F-box protein 3)
- LOC110713231 (tubby-like protein 8)
- LOC110725876 (tubby-like F-box protein 8)
- LOC110737798 (tubby-like F-box protein 7)

RNA biosynthesis > transcriptional regulation > WRKY transcription factor activity (92):
AUR62000311, AUR62002702, AUR62003119, AUR62004411, AUR62004415, AUR62004902, AUR62005736, AUR62006150, AUR62007485, AUR62007938, AUR62008370, AUR62010755, AUR62010821, AUR62011775, AUR62011795, AUR62011926, AUR62012478, AUR62012739, AUR62013751, AUR62015063, AUR62015815, AUR62015908, AUR62016230, AUR62017026, AUR62017056,
AUR62017958, AUR62018716, AUR62019339, AUR62020288, AUR62020314, AUR62021729, AUR62022617, AUR62022621, AUR62023044, AUR62023400, AUR62024046, AUR62024618, AUR62024642, AUR62024943, AUR62027582, AUR62027803, AUR62028825, AUR62029580, AUR62030160, AUR62030260, AUR62030596, AUR62030836, AUR62031604, AUR62032241, AUR62034455,
AUR62036235, AUR62037715, AUR62037832, AUR62038238, AUR62038804, AUR62038851, AUR62038863, AUR62040434, AUR62040662, LOC110682067, LOC110682343, LOC110684199, LOC110690718, LOC110698105, LOC110701089, LOC110701898, LOC110702616, LOC110704656, LOC110705289, LOC110705651, LOC110706383, LOC110706462, LOC110708224, LOC110710397, LOC110711488,
LOC110713207, LOC110714054, LOC110714731, LOC110716147, LOC110720931, LOC110722558, LOC110722668, LOC110725171, LOC110729570, LOC110730454, LOC110731310, LOC110731563, LOC110732541, LOC110735049, LOC110737126, LOC110738211, LOC110739966

RNA biosynthesis > transcriptional regulation > transcription factor (ARR-B) (14):
AUR62039741, AUR62042023, AUR62016155, AUR62012124, LOC110712402, AUR62021240, AUR62031585, AUR62006576, AUR62000230, LOC110722316, LOC110710253, LOC110692708, LOC110727666, AUR62012461

RNA biosynthesis > transcriptional regulation > transcription factor (AS2/LOB) (52):
- AUR62025652
- AUR62013624
- LOC110733144 (LOB domain-containing protein 29-like)
- AUR62003844
- AUR62036059
- AUR62012275
- AUR62030617
- AUR62012130
- AUR62035382
- LOC110734380 (LOB domain-containing protein 29-like)
- AUR62008990
- AUR62009136
- LOC110705819 (LOB domain-containing protein 9-like)
- AUR62024930
- LOC110682415 (LOB domain-containing protein 38-like)
- AUR62004224
- LOC110720406 (LOB domain-containing protein 40-like)
- LOC110701031 (LOB domain-containing protein 6-like)
- AUR62040706
- AUR62011898
- LOC110699335 (LOB domain-containing protein 12-like)
- AUR62027919
- LOC110729498 (LOB domain-containing protein 24-like)
- AUR62004223
- AUR62022917
- AUR62035220
- LOC110696979 (LOB domain-containing protein 22-like)
- AUR62006508
- AUR62000433
- LOC110687707 (LOB domain-containing protein 24-like)
- AUR62028744
- AUR62001962
- AUR62016034
- AUR62009828
- AUR62013625
- LOC110684172 (LOB domain-containing protein 12-like)
- AUR62038713
- AUR62025021
- LOC110721139 (LOB domain-containing protein 20-like)
- AUR62012306
- LOC110710362 (LOB domain-containing protein 1-like)
- LOC110696735 (LOB domain-containing protein 38-like)
- AUR62008166
- LOC110687654 (LOB domain-containing protein 12-like)
- AUR62000252
- AUR62041175
- AUR62024739
- LOC110726579 (LOB domain-containing protein 27-like)
- AUR62002865
- AUR62038140
- LOC110717076 (LOB domain-containing protein 38-like)
